# Carbon fixation pathways in prokaryotes - Clavibacter sepedonicus
KEGG pathway cms00720
Organism: Clavibacter sepedonicus (Prokaryotes > Bacteria > Actinomycetota > Clavibacter)
The steps and any description are KEGG's general ones. This genome's genes are matched to them by orthology.
Class: Metabolism > Energy metabolism

## Phosphate acetyltransferase-acetate kinase pathway, acetyl-CoA => acetate (module M00579, complete in this genome)
(1) Acetyl-CoA <=> Acetyl phosphate. Acetyl-CoA + Orthophosphate <=> CoA + Acetyl phosphate (R00230, EC 2.3.1.8). Catalysed by phosphate acetyltransferase: CMS0153.
(2) Acetyl phosphate <=> Acetate. ATP + Acetate <=> ADP + Acetyl phosphate (R00315, EC 2.7.2.1). Catalysed by acetate kinase: CMS0154.

## Reductive citrate cycle (Arnon-Buchanan cycle) (module M00173, partly present)
(1) Acetyl-CoA => Pyruvate. Reaction R01196 or R10866. No gene is listed for this step.
(2) Pyruvate => Phosphoenolpyruvate. Reaction R00199 or R00206. No gene is listed for this step.
(3) Phosphoenolpyruvate => Oxaloacetate. Orthophosphate + Oxaloacetate <=> H2O + Phosphoenolpyruvate + CO2 (R00345, EC 4.1.1.31). Catalysed by phosphoenolpyruvate carboxylase: ppc (CMS1939).
Alternative to steps 2-3: Pyruvate => Oxaloacetate. ATP + Pyruvate + HCO3- <=> ADP + Orthophosphate + Oxaloacetate (R00344, EC 6.4.1.1). Catalysed by pyruvate carboxylase: pyc (CMS1351).
(4) Oxaloacetate => (S)-Malate. Reaction R00342. No gene is listed for this step.
(5) (S)-Malate <=> Fumarate. (S)-Malate <=> Fumarate + H2O (R01082, EC 4.2.1.2). Catalysed by fumarate hydratase, class II: fumC (CMS2420).
(6) Fumarate <=> Succinate. Quinone + Succinate <=> Hydroquinone + Fumarate (R02164, EC 1.3.5.1). Catalysed by succinate dehydrogenase flavoprotein subunit: sdhA (CMS2868); succinate dehydrogenase iron-sulfur subunit: sdhB (CMS2869); succinate dehydrogenase cytochrome b subunit: sdhC (CMS2866); succinate dehydrogenase membrane anchor subunit: sdhD (CMS2867).
(7) Succinate => Succinyl-CoA. ATP + Succinate + CoA <=> ADP + Orthophosphate + Succinyl-CoA (R00405, EC 6.2.1.5). Catalysed by succinyl-CoA synthetase alpha subunit: sucD (CMS2595); succinyl-CoA synthetase beta subunit: sucC (CMS2596).
(8) Succinyl-CoA => 2-Oxoglutarate. Reaction R01197. No gene is listed for this step.
(9) 2-Oxoglutarate => Isocitrate. Isocitrate + NADP+ <=> 2-Oxoglutarate + CO2 + NADPH + H+ (R00267, EC 1.1.1.42). Catalysed by isocitrate dehydrogenase: CMS0599.
(10) Isocitrate => cis-Aconitate. Isocitrate <=> cis-Aconitate + H2O (R01900, EC 4.2.1.3). Catalysed by aconitate hydratase A / 2-methylisocitrate dehydratase: acnA (CMS1643).
(11) cis-Aconitate => Citrate. Citrate <=> cis-Aconitate + H2O (R01325, EC 4.2.1.3). Catalysed by aconitate hydratase A / 2-methylisocitrate dehydratase: acnA.
(12) Citrate => (3S)-Citryl-CoA. Reaction R01322. No gene is listed for this step.
(13) (3S)-Citryl-CoA => Oxaloacetate + Acetyl-CoA. Reaction R00354. No gene is listed for this step.

## Further reactions
10-Formyltetrahydrofolate => 5,10-Methenyltetrahydrofolate. 5,10-Methenyltetrahydrofolate + H2O <=> 10-Formyltetrahydrofolate + H+ (R01655, EC 3.5.4.9). Catalysed by methylenetetrahydrofolate dehydrogenase (NADP+) / methenyltetrahydrofolate cyclohydrolase: CMS0585.
5,10-Methenyltetrahydrofolate => 5,10-Methylenetetrahydrofolate. 5,10-Methylenetetrahydrofolate + NADP+ <=> 5,10-Methenyltetrahydrofolate + NADPH (R01220, EC 1.5.1.5). Catalysed by methylenetetrahydrofolate dehydrogenase (NADP+) / methenyltetrahydrofolate cyclohydrolase: CMS0585.
Acetate => Acetyl-CoA. ATP + Acetate + CoA <=> AMP + Diphosphate + Acetyl-CoA (R00235, EC 6.2.1.1). Catalysed by acetyl-CoA synthetase: CMS0181, CMS1297, acsA (CMS2035).

## Modules complete in this genome
Phosphate acetyltransferase-acetate kinase pathway, acetyl-CoA => acetate (M00579)
